CD9
Organism: Equus caballus

Ligands in cell-cell communication lists:
1. ADAM17: listed by ConnectomeDB2025; inferred from the human pair; PMID 21365281
2. HBEGF: listed by ConnectomeDB2025; inferred from the human pair; PMID 11735113
3. IL16: listed by ConnectomeDB2025; inferred from the human pair; PMID 16144798, 29884309
4. LOC100057494: listed by ConnectomeDB2025; inferred from the human pair; PMID 10518536